Organism: Cucumis sativus
Source: MapMan bin assignment (MapMan store resource 536)

Genes assigned to this bin (1):
- csav3_1g006530

MapMan bin: RNA processing > organelle machinery > pre-RNA splicing > plastidial RNA splicing > splicing factor (cPTH )
Identifier: 16.6.1.1.13
Parent bin: RNA processing > organelle machinery > pre-RNA splicing > plastidial RNA splicing
